MapMan bin: Coenzyme metabolism > iron-sulfur cluster assembly machinery > mitochondrial ISC system > assembly phase > frataxin
Species: Spirodela polyrhiza
Database: MapMan bin assignment (PLAZA 5.0)
Identifier: 7.11.2.1.3
Parent bin: Coenzyme metabolism > iron-sulfur cluster assembly machinery > mitochondrial ISC system > assembly phase

Genes assigned to this bin (1):
- Spipo5G0044300
